One subsystem of Gut microbiome atlas model msp_0480, a genome-scale metabolic model of unclassified Lachnospiraceae (metagenomic species pangenome msp_0480): 3 reactions.
The model file names no subsystems; reactions are grouped by the subsystem or pathway that their identifiers have in BiGG, VMH, KEGG or MetaCyc, so a group may be only a fragment of its pathway.

1. Acetyl-CoA:orthophosphate acetyltransferase, EC 2.3.1.8
   Phosphate + Acetyl-CoA + H+ ⇌ CoA + Acetylphosphate  (cytosol)

2. 3-Sulfoalanine carboxy-lyase, EC 4.1.1.15, 4.1.1.29
   H+ + L-Cysteate → CO2 + Taurine  (cytosol)

3. 3-Sulfino-L-alanine carboxy-lyase, EC 4.1.1.15, 4.1.1.29
   H+ + 3-Sulfinoalanine → CO2 + Hypotaurine  (cytosol)

Subsystem: Taurine and hypotaurine metabolism